Pathway: Tyrosine metabolism - Acinetobacter wuhouensis
KEGG pathway awu00350
Organism: Acinetobacter wuhouensis (Prokaryotes > Bacteria > other Gammaproteobacteria > Acinetobacter)
Projected from a reference pathway through KEGG orthologs, so not all of it need apply to this organism.
Class: Metabolism > Amino acid metabolism

[Reactions]
- L-Tyrosine <=> 3-(4-Hydroxyphenyl)pyruvate. L-Tyrosine + 2-Oxoglutarate <=> 3-(4-Hydroxyphenyl)pyruvate + L-Glutamate (R00734, EC 2.6.1.1, 2.6.1.57, 2.6.1.9). Catalysed by aspartate aminotransferase: BEN71_12575; histidinol-phosphate aminotransferase: BEN71_04645; aromatic-amino-acid transaminase: BEN71_09765.
- 4-Fumarylacetoacetate => Acetoacetate + Fumarate. Acetoacetate + Fumarate <=> 4-Fumarylacetoacetate + H2O (R01364, EC 3.7.1.2). Catalysed by fumarylacetoacetase: fahA (BEN71_06350).
- 5-Carboxymethyl-2-hydroxymuconate <=> 5-Carboxy-2-oxohept-3-enedioate (R04379, EC 5.3.3.10). Catalysed by 5-carboxymethyl-2-hydroxymuconate isomerase: BEN71_08975.
- Succinate semialdehyde => Succinate. Succinate semialdehyde + NAD+ + H2O <=> Succinate + NADH + H+ (R00713, EC 1.2.1.16). Catalysed by succinate-semialdehyde dehydrogenase / glutarate-semialdehyde dehydrogenase: BEN71_08215.
- Succinate semialdehyde => Succinate. Succinate semialdehyde + NADP+ + H2O <=> Succinate + NADPH + H+ (R00714, EC 1.2.1.16, 1.2.1.79). Catalysed by succinate-semialdehyde dehydrogenase / glutarate-semialdehyde dehydrogenase: BEN71_08215.
- 3,4-Dihydroxyphenylethyleneglycol <=> 3,4-Dihydroxymandelaldehyde. 3,4-Dihydroxyphenylethyleneglycol + NAD+ <=> 3,4-Dihydroxymandelaldehyde + NADH + H+ (R04880, EC 1.1.1.1). Catalysed by S-(hydroxymethyl)glutathione dehydrogenase / alcohol dehydrogenase: BEN71_09750; alcohol dehydrogenase: BEN71_11890.
